Clusters of the STRING functional association network
Organism: Coniella lustricola
Each line gives the genes, then the name.

A0A2T2ZSM2 (Uncharacterized protein); A0A2T2ZUH2 (Uncharacterized protein); A0A2T2ZV01 (Uncharacterized protein); A0A2T2ZWC3 (Uncharacterized protein); A0A2T2ZYZ0 (Histone acetyltransferases subunit 3-domain-containing protein); A0A2T2ZZK6 (Fungal-specific transcription factor domain-domain-containing protein); A0A2T3A017 (WD40-repeat-containing domain protein); A0A2T3A0C0 (Transcription initiation factor IID, 18kD subunit-domain-containing pr); A0A2T3A2G4 (PHD domain-containing protein); A0A2T3A364 (Transcription initiation factor IID, 31kD subunit-domain-containing pr); A0A2T3A375 (Uncharacterized protein); A0A2T3A3A5 (Uncharacterized protein); A0A2T3A4V7 (Uncharacterized protein); A0A2T3A6X7 (SGF29 tudor-like domain-domain-containing protein); A0A2T3A9C9 (Uncharacterized protein); A0A2T3AA59 (Uncharacterized protein); A0A2T3AA65 (CFEM domain-containing protein); A0A2T3AB71 (Fusaric acid resistance protein-like-domain-containing protein); A0A2T3ABA6 (SCA7, zinc-binding domain-domain-containing protein); A0A2T3AC70 (Ubiquitinyl hydrolase 1); A0A2T3ACD7 (Bromo domain-containing protein); A0A2T3ACP2 (Transcriptional regulator of RNA polII, SAGA, subunit-domain-containin); A0A2T3AD62 (Uncharacterized protein); A0A2T3AG40 (USP domain-containing protein); A0A2T3AI79 (Uncharacterized protein); A0A2T3AJB1 (Spt20 family-domain-containing protein); A0A2T3AK04 (Uncharacterized protein); A0A2T3AMC9 (Ubiquitin carboxyl-terminal hydrolase); A0A2T3ANF7 (Transcriptional adapter 2) -> Mixed, incl. SAGA complex, and Fusaric acid resistance protein-like
A0A2T2ZUH2 (Uncharacterized protein); A0A2T2ZV01 (Uncharacterized protein); A0A2T2ZWC3 (Uncharacterized protein); A0A2T2ZYZ0 (Histone acetyltransferases subunit 3-domain-containing protein); A0A2T3A017 (WD40-repeat-containing domain protein); A0A2T3A0C0 (Transcription initiation factor IID, 18kD subunit-domain-containing pr); A0A2T3A2G4 (PHD domain-containing protein); A0A2T3A364 (Transcription initiation factor IID, 31kD subunit-domain-containing pr); A0A2T3A3A5 (Uncharacterized protein); A0A2T3A6X7 (SGF29 tudor-like domain-domain-containing protein); A0A2T3AA59 (Uncharacterized protein); A0A2T3AA65 (CFEM domain-containing protein); A0A2T3AB71 (Fusaric acid resistance protein-like-domain-containing protein); A0A2T3ABA6 (SCA7, zinc-binding domain-domain-containing protein); A0A2T3AC70 (Ubiquitinyl hydrolase 1); A0A2T3ACD7 (Bromo domain-containing protein); A0A2T3ACP2 (Transcriptional regulator of RNA polII, SAGA, subunit-domain-containin); A0A2T3AD62 (Uncharacterized protein); A0A2T3AG40 (USP domain-containing protein); A0A2T3AI79 (Uncharacterized protein); A0A2T3AJB1 (Spt20 family-domain-containing protein); A0A2T3AMC9 (Ubiquitin carboxyl-terminal hydrolase); A0A2T3ANF7 (Transcriptional adapter 2) -> SAGA complex, and Fusaric acid resistance protein-like
A0A2T2ZV01 (Uncharacterized protein); A0A2T2ZWC3 (Uncharacterized protein); A0A2T2ZYZ0 (Histone acetyltransferases subunit 3-domain-containing protein); A0A2T3A017 (WD40-repeat-containing domain protein); A0A2T3A0C0 (Transcription initiation factor IID, 18kD subunit-domain-containing pr); A0A2T3A364 (Transcription initiation factor IID, 31kD subunit-domain-containing pr); A0A2T3A6X7 (SGF29 tudor-like domain-domain-containing protein); A0A2T3AA59 (Uncharacterized protein); A0A2T3AB71 (Fusaric acid resistance protein-like-domain-containing protein); A0A2T3ABA6 (SCA7, zinc-binding domain-domain-containing protein); A0A2T3AC70 (Ubiquitinyl hydrolase 1); A0A2T3ACD7 (Bromo domain-containing protein); A0A2T3ACP2 (Transcriptional regulator of RNA polII, SAGA, subunit-domain-containin); A0A2T3AG40 (USP domain-containing protein); A0A2T3AI79 (Uncharacterized protein); A0A2T3AJB1 (Spt20 family-domain-containing protein); A0A2T3ANF7 (Transcriptional adapter 2) -> SAGA complex
A0A2T2ZV01 (Uncharacterized protein); A0A2T2ZWC3 (Uncharacterized protein); A0A2T2ZYZ0 (Histone acetyltransferases subunit 3-domain-containing protein); A0A2T3A0C0 (Transcription initiation factor IID, 18kD subunit-domain-containing pr); A0A2T3A364 (Transcription initiation factor IID, 31kD subunit-domain-containing pr); A0A2T3A6X7 (SGF29 tudor-like domain-domain-containing protein); A0A2T3ABA6 (SCA7, zinc-binding domain-domain-containing protein); A0A2T3AC70 (Ubiquitinyl hydrolase 1); A0A2T3ACD7 (Bromo domain-containing protein); A0A2T3ACP2 (Transcriptional regulator of RNA polII, SAGA, subunit-domain-containin); A0A2T3ANF7 (Transcriptional adapter 2) -> SAGA complex
A0A2T2ZV01 (Uncharacterized protein); A0A2T2ZYZ0 (Histone acetyltransferases subunit 3-domain-containing protein); A0A2T3A0C0 (Transcription initiation factor IID, 18kD subunit-domain-containing pr); A0A2T3A364 (Transcription initiation factor IID, 31kD subunit-domain-containing pr); A0A2T3A6X7 (SGF29 tudor-like domain-domain-containing protein); A0A2T3ANF7 (Transcriptional adapter 2) -> SAGA complex
A0A2T2ZSJ1 (BZIP domain-containing protein); A0A2T2ZXY2 (WW domain-containing protein); A0A2T2ZZ17 (Uncharacterized protein); A0A2T2ZZ22 (Uncharacterized protein); A0A2T3A3Z1 (Uncharacterized protein); A0A2T3A6G3 (Uncharacterized protein); A0A2T3A9P9 (Uncharacterized protein); A0A2T3AAR5 (Fe2OG dioxygenase domain-containing protein); A0A2T3ABP8 (Metallo-peptidase family M12-domain-containing protein); A0A2T3ACW4 (WD40-repeat-containing domain protein); A0A2T3ADC9 (Uncharacterized protein); A0A2T3AI05 (Uncharacterized protein) -> Collagen formation
A0A2T2ZSJ1 (BZIP domain-containing protein); A0A2T2ZZ17 (Uncharacterized protein); A0A2T2ZZ22 (Uncharacterized protein); A0A2T3A6G3 (Uncharacterized protein); A0A2T3ACW4 (WD40-repeat-containing domain protein); A0A2T3AI05 (Uncharacterized protein) -> Assembly of collagen fibrils and other multimeric structures, and Collagen chain trimerization
A0A2T3AGQ8 (WD repeat protein-like protein); A0A2T3AKK1 (CRR1 protein); A0A2T3AM11 (WD40-repeat-containing domain protein); A0A2T3AM24 (Arrestin_C domain-containing protein); A0A2T3AMB1 (Ubiquitin carboxyl-terminal hydrolase) -> Carbon catabolite repression, and Arrestin-like, N-terminal
A0A2T2ZS91 (Homeobox domain-containing protein); A0A2T2ZTV2 (Homeobox domain-containing protein); A0A2T2ZU98 (Uncharacterized protein); A0A2T2ZUI2 (Uncharacterized protein); A0A2T2ZUN9 (Uncharacterized protein); A0A2T2ZUR6 (Uncharacterized protein); A0A2T2ZWL9 (CBFD_NFYB_HMF domain-containing protein); A0A2T2ZXQ7 (Uncharacterized protein); A0A2T2ZYN8 (Major facilitator superfamily domain-containing protein); A0A2T2ZYQ7 (Uncharacterized protein); A0A2T2ZZI6 (NmrA-like family-domain-containing protein); A0A2T2ZZR3 (GATA type zinc finger protein asd-4); A0A2T2ZZT8 (Uncharacterized protein); A0A2T3A0I8 (Uncharacterized protein); A0A2T3A0P1 (Uncharacterized protein); A0A2T3A1Q0 (Transcription factor Opi1-domain-containing protein); A0A2T3A2G0 (Uncharacterized protein); A0A2T3A2I0 (High mobility group box domain-containing protein); A0A2T3A3J5 (Uncharacterized protein); A0A2T3A3J8 (CCAAT-binding transcription factor subunit B); A0A2T3A5P9 (Uracil phosphoribosyltransferase-domain-containing protein); A0A2T3A5W9 (Uncharacterized protein); A0A2T3A5Y6 (Uncharacterized protein); A0A2T3A6I6 (Fork head domain-domain-containing protein); A0A2T3A8K4 (Uncharacterized protein); A0A2T3AA33 (GATA-type domain-containing protein); A0A2T3AA40 (WD40-repeat-containing domain protein); A0A2T3AAN7 (Uncharacterized protein); A0A2T3AB03 (Protein kinase domain-containing protein); A0A2T3AB53 (DUF1275 domain protein); A0A2T3ABR8 (Uridine kinase); A0A2T3ABX0 (GATA-type domain-containing protein); A0A2T3ACT2 (Homeobox domain-containing protein); A0A2T3ADW9 (MADS box protein); A0A2T3ADZ3 (Histone deacetylase); A0A2T3ADZ5 (Uncharacterized protein); A0A2T3AE48 (Fork-head domain-containing protein); A0A2T3AF82 (Peptidyl-prolyl cis-trans isomerase); A0A2T3AFB8 (PUA-like domain-containing protein); A0A2T3AFL6 (Histone-fold-containing protein); A0A2T3AFS0 (GATA-type domain-containing protein); A0A2T3AFX6 (Uncharacterized protein); A0A2T3AG93 (2-Hacid_dh_C domain-containing protein); A0A2T3AIV1 (Histone-fold-containing protein); A0A2T3AJ80 (Uncharacterized protein); A0A2T3AJE2 (Uncharacterized protein); A0A2T3AJU2 (Homeobox domain-containing protein); A0A2T3AKS5 (Uncharacterized protein); A0A2T3ALL4 (Mating type protein MAT1-1-1); A0A2T3ALL8 (High mobility group box domain-containing protein); A0A2T3AMN1 (Uncharacterized protein); A0A2T3AN58 (Kinase-like domain-containing protein) -> Mixed, incl. RNA polymerase II cis-regulatory region sequence-specific DNA binding, and CCAAT-binding factor complex
A0A2T2ZS91 (Homeobox domain-containing protein); A0A2T2ZTV2 (Homeobox domain-containing protein); A0A2T2ZU98 (Uncharacterized protein); A0A2T2ZUI2 (Uncharacterized protein); A0A2T2ZUN9 (Uncharacterized protein); A0A2T2ZUR6 (Uncharacterized protein); A0A2T2ZWL9 (CBFD_NFYB_HMF domain-containing protein); A0A2T2ZXQ7 (Uncharacterized protein); A0A2T2ZYN8 (Major facilitator superfamily domain-containing protein); A0A2T2ZYQ7 (Uncharacterized protein); A0A2T2ZZI6 (NmrA-like family-domain-containing protein); A0A2T2ZZR3 (GATA type zinc finger protein asd-4); A0A2T3A0I8 (Uncharacterized protein); A0A2T3A0P1 (Uncharacterized protein); A0A2T3A1Q0 (Transcription factor Opi1-domain-containing protein); A0A2T3A2G0 (Uncharacterized protein); A0A2T3A2I0 (High mobility group box domain-containing protein); A0A2T3A3J5 (Uncharacterized protein); A0A2T3A3J8 (CCAAT-binding transcription factor subunit B); A0A2T3A5P9 (Uracil phosphoribosyltransferase-domain-containing protein); A0A2T3A5W9 (Uncharacterized protein); A0A2T3A5Y6 (Uncharacterized protein); A0A2T3A6I6 (Fork head domain-domain-containing protein); A0A2T3A8K4 (Uncharacterized protein); A0A2T3AA33 (GATA-type domain-containing protein); A0A2T3AAN7 (Uncharacterized protein); A0A2T3ABR8 (Uridine kinase); A0A2T3ABX0 (GATA-type domain-containing protein); A0A2T3ACT2 (Homeobox domain-containing protein); A0A2T3ADW9 (MADS box protein); A0A2T3ADZ3 (Histone deacetylase); A0A2T3ADZ5 (Uncharacterized protein); A0A2T3AE48 (Fork-head domain-containing protein); A0A2T3AFL6 (Histone-fold-containing protein); A0A2T3AFS0 (GATA-type domain-containing protein); A0A2T3AFX6 (Uncharacterized protein); A0A2T3AG93 (2-Hacid_dh_C domain-containing protein); A0A2T3AIV1 (Histone-fold-containing protein); A0A2T3AJ80 (Uncharacterized protein); A0A2T3AJE2 (Uncharacterized protein); A0A2T3AJU2 (Homeobox domain-containing protein); A0A2T3AKS5 (Uncharacterized protein); A0A2T3ALL4 (Mating type protein MAT1-1-1); A0A2T3ALL8 (High mobility group box domain-containing protein); A0A2T3AMN1 (Uncharacterized protein) -> Mixed, incl. RNA polymerase II cis-regulatory region sequence-specific DNA binding, and CCAAT-binding factor complex
A0A2T2ZTV2 (Homeobox domain-containing protein); A0A2T2ZU98 (Uncharacterized protein); A0A2T2ZUI2 (Uncharacterized protein); A0A2T2ZUR6 (Uncharacterized protein); A0A2T2ZWL9 (CBFD_NFYB_HMF domain-containing protein); A0A2T2ZXQ7 (Uncharacterized protein); A0A2T2ZYN8 (Major facilitator superfamily domain-containing protein); A0A2T2ZYQ7 (Uncharacterized protein); A0A2T2ZZI6 (NmrA-like family-domain-containing protein); A0A2T2ZZR3 (GATA type zinc finger protein asd-4); A0A2T3A0P1 (Uncharacterized protein); A0A2T3A1Q0 (Transcription factor Opi1-domain-containing protein); A0A2T3A2G0 (Uncharacterized protein); A0A2T3A2I0 (High mobility group box domain-containing protein); A0A2T3A3J8 (CCAAT-binding transcription factor subunit B); A0A2T3A5P9 (Uracil phosphoribosyltransferase-domain-containing protein); A0A2T3A6I6 (Fork head domain-domain-containing protein); A0A2T3A8K4 (Uncharacterized protein); A0A2T3AA33 (GATA-type domain-containing protein); A0A2T3AAN7 (Uncharacterized protein); A0A2T3ABR8 (Uridine kinase); A0A2T3ABX0 (GATA-type domain-containing protein); A0A2T3ACT2 (Homeobox domain-containing protein); A0A2T3ADW9 (MADS box protein); A0A2T3ADZ3 (Histone deacetylase); A0A2T3ADZ5 (Uncharacterized protein); A0A2T3AE48 (Fork-head domain-containing protein); A0A2T3AFL6 (Histone-fold-containing protein); A0A2T3AFS0 (GATA-type domain-containing protein); A0A2T3AFX6 (Uncharacterized protein); A0A2T3AG93 (2-Hacid_dh_C domain-containing protein); A0A2T3AIV1 (Histone-fold-containing protein); A0A2T3AJ80 (Uncharacterized protein); A0A2T3AJE2 (Uncharacterized protein); A0A2T3AJU2 (Homeobox domain-containing protein); A0A2T3ALL4 (Mating type protein MAT1-1-1); A0A2T3ALL8 (High mobility group box domain-containing protein); A0A2T3AMN1 (Uncharacterized protein) -> Mixed, incl. Deactivation of the beta-catenin transactivating complex, and Zinc finger, GATA-type
A0A2T2ZTV2 (Homeobox domain-containing protein); A0A2T2ZWL9 (CBFD_NFYB_HMF domain-containing protein); A0A2T2ZYN8 (Major facilitator superfamily domain-containing protein); A0A2T2ZYQ7 (Uncharacterized protein); A0A2T2ZZI6 (NmrA-like family-domain-containing protein); A0A2T2ZZR3 (GATA type zinc finger protein asd-4); A0A2T3A0P1 (Uncharacterized protein); A0A2T3A1Q0 (Transcription factor Opi1-domain-containing protein); A0A2T3A3J8 (CCAAT-binding transcription factor subunit B); A0A2T3A6I6 (Fork head domain-domain-containing protein); A0A2T3AA33 (GATA-type domain-containing protein); A0A2T3AAN7 (Uncharacterized protein); A0A2T3ABX0 (GATA-type domain-containing protein); A0A2T3ACT2 (Homeobox domain-containing protein); A0A2T3ADW9 (MADS box protein); A0A2T3ADZ3 (Histone deacetylase); A0A2T3AE48 (Fork-head domain-containing protein); A0A2T3AFL6 (Histone-fold-containing protein); A0A2T3AFS0 (GATA-type domain-containing protein); A0A2T3AFX6 (Uncharacterized protein); A0A2T3AIV1 (Histone-fold-containing protein); A0A2T3AJU2 (Homeobox domain-containing protein); A0A2T3ALL4 (Mating type protein MAT1-1-1) -> Mixed, incl. Zinc finger, GATA-type, and CCAAT-binding factor complex
A0A2T2ZTV2 (Homeobox domain-containing protein); A0A2T2ZYQ7 (Uncharacterized protein); A0A2T2ZZI6 (NmrA-like family-domain-containing protein); A0A2T2ZZR3 (GATA type zinc finger protein asd-4); A0A2T3A0P1 (Uncharacterized protein); A0A2T3A1Q0 (Transcription factor Opi1-domain-containing protein); A0A2T3A6I6 (Fork head domain-domain-containing protein); A0A2T3AA33 (GATA-type domain-containing protein); A0A2T3AAN7 (Uncharacterized protein); A0A2T3ABX0 (GATA-type domain-containing protein); A0A2T3ACT2 (Homeobox domain-containing protein); A0A2T3ADW9 (MADS box protein); A0A2T3ADZ3 (Histone deacetylase); A0A2T3AE48 (Fork-head domain-containing protein); A0A2T3AFS0 (GATA-type domain-containing protein); A0A2T3AFX6 (Uncharacterized protein); A0A2T3AJU2 (Homeobox domain-containing protein); A0A2T3ALL4 (Mating type protein MAT1-1-1) -> Mixed, incl. Zinc finger, GATA-type, and Homeobox
A0A2T3AAN7 (Uncharacterized protein); A0A2T3ACT2 (Homeobox domain-containing protein); A0A2T3ADW9 (MADS box protein); A0A2T3AFS0 (GATA-type domain-containing protein); A0A2T3AFX6 (Uncharacterized protein); A0A2T3ALL4 (Mating type protein MAT1-1-1) -> Mixed, incl. Fertilization, and Homeobox, conserved site
A0A2T2ZYN5 (Ankyrin repeat-containing domain protein); A0A2T2ZZE9 (Metallo-dependent phosphatase-like protein); A0A2T3A0B7 (Ankyrin repeat-containing domain protein); A0A2T3A2B9 (Ankyrin repeat-containing domain protein); A0A2T3A454 (Ankyrin repeat-containing domain protein); A0A2T3A4N1 (ANK_REP_REGION domain-containing protein); A0A2T3A6T5 (Fungal-specific transcription factor domain-domain-containing protein); A0A2T3A7D2 (Uncharacterized protein); A0A2T3AIH7 (Uncharacterized protein); A0A2T3AII0 (Ankyrin repeat-containing domain protein); A0A2T3AIR3 (SIT4 phosphatase-associated protein-domain-containing protein); A0A2T3ALI0 (Ankyrin repeat-containing domain protein) -> ANK repeat, and Regulation of phosphoprotein phosphatase activity
A0A2T2ZZI6 (NmrA-like family-domain-containing protein); A0A2T2ZZR3 (GATA type zinc finger protein asd-4); A0A2T3A0P1 (Uncharacterized protein); A0A2T3A6I6 (Fork head domain-domain-containing protein); A0A2T3AA33 (GATA-type domain-containing protein); A0A2T3ADZ3 (Histone deacetylase); A0A2T3AE48 (Fork-head domain-containing protein); A0A2T3AJU2 (Homeobox domain-containing protein) -> Transcription factor GATA, and Fork head domain
A0A2T2ZZE9 (Metallo-dependent phosphatase-like protein); A0A2T3A0B7 (Ankyrin repeat-containing domain protein); A0A2T3A2B9 (Ankyrin repeat-containing domain protein); A0A2T3A454 (Ankyrin repeat-containing domain protein); A0A2T3A7D2 (Uncharacterized protein); A0A2T3AII0 (Ankyrin repeat-containing domain protein); A0A2T3ALI0 (Ankyrin repeat-containing domain protein) -> ANK repeat, and Triglyceride catabolic process
A0A2T2ZU98 (Uncharacterized protein); A0A2T2ZUI2 (Uncharacterized protein); A0A2T2ZUR6 (Uncharacterized protein); A0A2T3A2G0 (Uncharacterized protein); A0A2T3A2I0 (High mobility group box domain-containing protein); A0A2T3A5P9 (Uracil phosphoribosyltransferase-domain-containing protein); A0A2T3A8K4 (Uncharacterized protein); A0A2T3ABR8 (Uridine kinase); A0A2T3AG93 (2-Hacid_dh_C domain-containing protein); A0A2T3AJE2 (Uncharacterized protein); A0A2T3ALL8 (High mobility group box domain-containing protein) -> Deactivation of the beta-catenin transactivating complex, and Uracil phosphoribosyltransferase
A0A2T2ZUI2 (Uncharacterized protein); A0A2T3A5P9 (Uracil phosphoribosyltransferase-domain-containing protein); A0A2T3A8K4 (Uncharacterized protein); A0A2T3ABR8 (Uridine kinase); A0A2T3AG93 (2-Hacid_dh_C domain-containing protein) -> Uracil phosphoribosyltransferase, and D-isomer specific 2-hydroxyacid dehydrogenase, NAD-binding domain conserved site
A0A2T2ZS91 (Homeobox domain-containing protein); A0A2T3A3J5 (Uncharacterized protein); A0A2T3A5W9 (Uncharacterized protein); A0A2T3A5Y6 (Uncharacterized protein); A0A2T3AKS5 (Uncharacterized protein) -> Homeobox KN domain, and Protein of unknown function DUF3405
A0A2T2ZZT8 (Uncharacterized protein); A0A2T3AA40 (WD40-repeat-containing domain protein); A0A2T3AB03 (Protein kinase domain-containing protein); A0A2T3AB53 (DUF1275 domain protein); A0A2T3AF82 (Peptidyl-prolyl cis-trans isomerase); A0A2T3AFB8 (PUA-like domain-containing protein); A0A2T3AN58 (Kinase-like domain-containing protein) -> Mixed, incl. Peptidyl-threonine phosphorylation, and SRA-YDG superfamily
A0A2T2ZUI8 (Duf1275 domain-containing protein); A0A2T2ZYF1 (SET domain-containing protein); A0A2T3A0R4 (Protein BCP1); A0A2T3A4S3 (C2H2-type domain-containing protein); A0A2T3A4V4 (SET domain-containing protein); A0A2T3A6K9 (SET domain-containing protein); A0A2T3A6Q0 (SET domain-containing protein); A0A2T3AME1 (ER membrane protein SH3) -> Peptidyl-lysine monomethylation, and Protein of unknown function DUF1275
A0A2T2ZS46 (Uncharacterized protein); A0A2T2ZSA5 (Fungal-specific transcription factor domain-domain-containing protein); A0A2T2ZSX2 (Putative bZIP transcription factor); A0A2T2ZTC7 (Uncharacterized protein); A0A2T2ZTE2 (Uncharacterized protein); A0A2T2ZUV1 (Uncharacterized protein); A0A2T2ZVV9 (Uncharacterized protein); A0A2T2ZWK5 (Uncharacterized protein); A0A2T2ZWL3 (GAR domain-containing protein); A0A2T2ZWW6 (Uncharacterized protein); A0A2T2ZZ02 (Uncharacterized protein); A0A2T3A142 (Uncharacterized protein); A0A2T3A158 (Fungal-specific transcription factor domain-domain-containing protein); A0A2T3A1I5 (Uncharacterized protein); A0A2T3A6X4 (Zn(2)-C6 fungal-type domain-containing protein); A0A2T3A6Z9 (Uncharacterized protein); A0A2T3A7A8 (Uncharacterized protein); A0A2T3A8H5 (Uncharacterized protein); A0A2T3A960 (PH domain-containing protein); A0A2T3AA78 (Uncharacterized protein); A0A2T3ABI6 (Uncharacterized protein); A0A2T3AC36 (Uncharacterized protein); A0A2T3ACF0 (Uncharacterized protein); A0A2T3ACG2 (Helix-loop-helix DNA-binding domain-domain-containing protein); A0A2T3ACK6 (CASC3/Barentsz eIF4AIII binding-domain-containing protein); A0A2T3ACT0 (C2H2-type domain-containing protein); A0A2T3AD71 (Uncharacterized protein); A0A2T3ADJ2 (Uncharacterized protein); A0A2T3ADN4 (Uncharacterized protein); A0A2T3AEV7 (Zn(2)-C6 fungal-type domain-containing protein); A0A2T3AF62 (Uncharacterized protein); A0A2T3AFW8 (Uncharacterized protein); A0A2T3AG37 (Uncharacterized protein); A0A2T3AG79 (Uncharacterized protein); A0A2T3AH54 (Uncharacterized protein); A0A2T3AIN0 (Uncharacterized protein); A0A2T3AJI1 (Uncharacterized protein); A0A2T3AJT5 (Uncharacterized protein); A0A2T3AKH9 (Uncharacterized protein); A0A2T3AKR3 (Uncharacterized protein); A0A2T3AL05 (Uncharacterized protein); A0A2T3ALT4 (Zn(2)-C6 fungal-type domain-containing protein); A0A2T3AMP5 (Uncharacterized protein); A0A2T3AMR7 (Uncharacterized protein); A0A2T3AMZ0 (Uncharacterized protein) -> Mostly uncharacterized, incl. Zn(2)Cys(6) fungal-type DNA-binding domain, and EGF-like domain
A0A2T2ZS46 (Uncharacterized protein); A0A2T2ZSA5 (Fungal-specific transcription factor domain-domain-containing protein); A0A2T2ZSX2 (Putative bZIP transcription factor); A0A2T2ZTC7 (Uncharacterized protein); A0A2T2ZUV1 (Uncharacterized protein); A0A2T2ZVV9 (Uncharacterized protein); A0A2T2ZWK5 (Uncharacterized protein); A0A2T2ZWL3 (GAR domain-containing protein); A0A2T2ZWW6 (Uncharacterized protein); A0A2T3A158 (Fungal-specific transcription factor domain-domain-containing protein); A0A2T3A1I5 (Uncharacterized protein); A0A2T3A6X4 (Zn(2)-C6 fungal-type domain-containing protein); A0A2T3A6Z9 (Uncharacterized protein); A0A2T3A7A8 (Uncharacterized protein); A0A2T3A960 (PH domain-containing protein); A0A2T3AA78 (Uncharacterized protein); A0A2T3ABI6 (Uncharacterized protein); A0A2T3ACF0 (Uncharacterized protein); A0A2T3ACK6 (CASC3/Barentsz eIF4AIII binding-domain-containing protein); A0A2T3ACT0 (C2H2-type domain-containing protein); A0A2T3AD71 (Uncharacterized protein); A0A2T3ADJ2 (Uncharacterized protein); A0A2T3ADN4 (Uncharacterized protein); A0A2T3AEV7 (Zn(2)-C6 fungal-type domain-containing protein); A0A2T3AF62 (Uncharacterized protein); A0A2T3AFW8 (Uncharacterized protein); A0A2T3AG37 (Uncharacterized protein); A0A2T3AG79 (Uncharacterized protein); A0A2T3AH54 (Uncharacterized protein); A0A2T3AIN0 (Uncharacterized protein); A0A2T3AJT5 (Uncharacterized protein); A0A2T3AKH9 (Uncharacterized protein); A0A2T3AL05 (Uncharacterized protein); A0A2T3AMP5 (Uncharacterized protein); A0A2T3AMR7 (Uncharacterized protein); A0A2T3AMZ0 (Uncharacterized protein) -> Mostly uncharacterized, incl. EGF-like domain, and 3-phytase activity
A0A2T2ZS46 (Uncharacterized protein); A0A2T2ZSX2 (Putative bZIP transcription factor); A0A2T2ZUV1 (Uncharacterized protein); A0A2T2ZVV9 (Uncharacterized protein); A0A2T2ZWK5 (Uncharacterized protein); A0A2T2ZWL3 (GAR domain-containing protein); A0A2T2ZWW6 (Uncharacterized protein); A0A2T3A1I5 (Uncharacterized protein); A0A2T3AA78 (Uncharacterized protein); A0A2T3ACF0 (Uncharacterized protein); A0A2T3ACK6 (CASC3/Barentsz eIF4AIII binding-domain-containing protein); A0A2T3ACT0 (C2H2-type domain-containing protein); A0A2T3AD71 (Uncharacterized protein); A0A2T3ADJ2 (Uncharacterized protein); A0A2T3AF62 (Uncharacterized protein); A0A2T3AG37 (Uncharacterized protein); A0A2T3AG79 (Uncharacterized protein); A0A2T3AH54 (Uncharacterized protein); A0A2T3AIN0 (Uncharacterized protein); A0A2T3AKH9 (Uncharacterized protein); A0A2T3AMP5 (Uncharacterized protein); A0A2T3AMR7 (Uncharacterized protein); A0A2T3AMZ0 (Uncharacterized protein) -> Mostly uncharacterized, incl. EGF-like domain, and 3-phytase activity
A0A2T2ZSX2 (Putative bZIP transcription factor); A0A2T2ZVV9 (Uncharacterized protein); A0A2T2ZWK5 (Uncharacterized protein); A0A2T2ZWL3 (GAR domain-containing protein); A0A2T2ZWW6 (Uncharacterized protein); A0A2T3ACF0 (Uncharacterized protein); A0A2T3ACK6 (CASC3/Barentsz eIF4AIII binding-domain-containing protein); A0A2T3ACT0 (C2H2-type domain-containing protein); A0A2T3ADJ2 (Uncharacterized protein); A0A2T3AG37 (Uncharacterized protein); A0A2T3AH54 (Uncharacterized protein); A0A2T3AIN0 (Uncharacterized protein); A0A2T3AMZ0 (Uncharacterized protein) -> Mostly uncharacterized, incl. Chromatin-protein adaptor, and Positive regulation of macroautophagy
A0A2T2ZWL3 (GAR domain-containing protein); A0A2T3ACF0 (Uncharacterized protein); A0A2T3ACK6 (CASC3/Barentsz eIF4AIII binding-domain-containing protein); A0A2T3ACT0 (C2H2-type domain-containing protein); A0A2T3ADJ2 (Uncharacterized protein); A0A2T3AG37 (Uncharacterized protein); A0A2T3AIN0 (Uncharacterized protein); A0A2T3AMZ0 (Uncharacterized protein) -> Mixed, incl. Positive regulation of cell growth, and Galactose oxidase/kelch, beta-propeller
